Organism: Corynebacterium callunae DSM 20147. Proteins placed by automatic annotation (unreviewed entries).

Sub-pathway: L-serine from 3-phospho-D-glycerate
Step 1 of 3: phosphoglycerate dehydrogenase (EC 1.1.1.95); 2-oxoglutarate reductase (EC 1.1.1.399). Genes: H924_05925 (M1UKW1)
  (2R)-3-phosphoglycerate + NAD(+) = 3-phosphooxypyruvate + NADH + H(+) [RHEA:12641]
  (R)-2-hydroxyglutarate + NAD(+) = 2-oxoglutarate + NADH + H(+) [RHEA:49612]
Step 2 of 3: phosphoserine transaminase (EC 2.6.1.52). Genes: H924_03990 (M1UK16)
  O-phospho-L-serine + 2-oxoglutarate = 3-phosphooxypyruvate + L-glutamate [RHEA:14329]
  4-(phosphooxy)-L-threonine + 2-oxoglutarate = (R)-3-hydroxy-2-oxo-4-phosphooxybutanoate + L-glutamate [RHEA:16573]
Step 3 of 3: phosphoserine phosphatase (EC 3.1.3.3). Genes: H924_10600 (M1V030)
  O-phospho-L-serine + H2O = L-serine + phosphate [RHEA:21208]
  O-phospho-D-serine + H2O = D-serine + phosphate [RHEA:24873]

Pathway: L-serine biosynthesis (amino-acid biosynthesis) in Corynebacterium callunae DSM 20147.
